Pathway: Lysine biosynthesis - Nocardiopsis moroccensis ZS3416R2A
KEGG pathway nmor00300
Organism: Nocardiopsis moroccensis ZS3416R2A (Prokaryotes > Bacteria > Actinomycetota > Streptosporangiales)
Genes are placed on KEGG's reference pathway by orthology. The organism may not use every step.
Only part of this genome's gene assignments is listed here.
Class: Metabolism > Amino acid metabolism

## Reactions
- (2S,4S)-4-Hydroxy-2,3,4,5-tetrahydrodipicolinate => 2,3,4,5-Tetrahydrodipicolinate. 2,3,4,5-Tetrahydrodipicolinate + NAD+ + H2O <=> (2S,4S)-4-Hydroxy-2,3,4,5-tetrahydrodipicolinate + NADH + H+ (R04198, EC 1.17.1.8). Catalysed by 4-hydroxy-tetrahydrodipicolinate reductase: dapB (ACUKCB_01370).
- (2S,4S)-4-Hydroxy-2,3,4,5-tetrahydrodipicolinate => 2,3,4,5-Tetrahydrodipicolinate. 2,3,4,5-Tetrahydrodipicolinate + NADP+ + H2O <=> (2S,4S)-4-Hydroxy-2,3,4,5-tetrahydrodipicolinate + NADPH + H+ (R04199, EC 1.17.1.8). Catalysed by 4-hydroxy-tetrahydrodipicolinate reductase: dapB.
